EMBL GEMs Mycobacterium brumae: Glycine, serine and threonine metabolism
Organism: Mycobacterium brumae
3 reactions and 1 gene.
The model file names no subsystems; reactions are grouped by the subsystem or pathway that their identifiers have in BiGG, VMH, KEGG or MetaCyc, so a group may be only a fragment of its pathway.

1. Betaine-homocysteine S-methyltransferase, EC 2.1.1.5
   Glycine betaine + L-Homocysteine → L-Methionine + N,N-Dimethylglycine  (cytosol)

2. DMGDH
   FAD + H2O + N,N-Dimethylglycine ⇌ FADH2 + Formaldehyde + Sarcosine  (cytosol)

3. Glycine-cleavage complex, EC 1.4.4.2
   Glycine + H+ + Lipoylprotein → CO2 + S Aminomethyldihydrolipoylprotein  (cytosol)
   Genes: WP_090592866.1